A KEGG organism pathway
Organism: Pseudomonas versuta (Prokaryotes > Bacteria > other Gammaproteobacteria > Pseudomonas)
Projected from a reference pathway through KEGG orthologs, so not all of it need apply to this organism.

## Reaction sequence 1
Step 1: Benzoate => (1R,6S)-1,6-Dihydroxycyclohexa-2,4-diene-1-carboxylate. Benzoate + NADH + H+ + Oxygen <=> (1R,6S)-1,6-Dihydroxycyclohexa-2,4-diene-1-carboxylate + NAD+ (R05621, EC 1.14.12.10). Catalysed by benzoate/toluate 1,2-dioxygenase subunit alpha: AOC04_06630; benzoate/toluate 1,2-dioxygenase subunit beta: AOC04_06635; benzoate/toluate 1,2-dioxygenase reductase component: AOC04_06640.
Step 2: (1R,6S)-1,6-Dihydroxycyclohexa-2,4-diene-1-carboxylate => Catechol. (1R,6S)-1,6-Dihydroxycyclohexa-2,4-diene-1-carboxylate + NAD+ <=> Catechol + NADH + CO2 + H+ (R00813, EC 1.3.1.25). Catalysed by dihydroxycyclohexadiene carboxylate dehydrogenase: benD (AOC04_06645).
Step 3: New starting compound: Toluate => cis-1,2-Dihydroxy-4-methylcyclohexa-3,5-diene-1-carboxylate. Toluate + Oxygen + NADH + H+ <=> cis-1,2-Dihydroxy-4-methylcyclohexa-3,5-diene-1-carboxylate + NAD+ (R05290, EC 1.14.12.-). Catalysed by benzoate/toluate 1,2-dioxygenase subunit alpha: AOC04_06630; benzoate/toluate 1,2-dioxygenase subunit beta: AOC04_06635; benzoate/toluate 1,2-dioxygenase reductase component: AOC04_06640.
Step 4: cis-1,2-Dihydroxy-4-methylcyclohexa-3,5-diene-1-carboxylate => 4-Methylcatechol. cis-1,2-Dihydroxy-4-methylcyclohexa-3,5-diene-1-carboxylate + NAD+ <=> 4-Methylcatechol + CO2 + NADH + H+ (R05292, EC 1.3.1.67). Catalysed by dihydroxycyclohexadiene carboxylate dehydrogenase: benD.
Step 5: New starting compound: o-Toluate => 1,2-Dihydroxy-6-methylcyclohexa-3,5-dienecarboxylate. o-Toluate + Oxygen + NADH + H+ <=> 1,2-Dihydroxy-6-methylcyclohexa-3,5-dienecarboxylate + NAD+ (R05428, EC 1.14.12.-). Catalysed by benzoate/toluate 1,2-dioxygenase subunit alpha: AOC04_06630; benzoate/toluate 1,2-dioxygenase subunit beta: AOC04_06635; benzoate/toluate 1,2-dioxygenase reductase component: AOC04_06640.
Step 6: 1,2-Dihydroxy-6-methylcyclohexa-3,5-dienecarboxylate => 2,3-Dihydroxytoluene. 1,2-Dihydroxy-6-methylcyclohexa-3,5-dienecarboxylate + NAD+ <=> 2,3-Dihydroxytoluene + NADH + CO2 + H+ (R05314, EC 1.3.1.68). Catalysed by dihydroxycyclohexadiene carboxylate dehydrogenase: benD.
Step 7: New starting compound: m-Methylbenzoate => 1,6-Dihydroxy-5-methylcyclohexa-2,4-dienecarboxylate. m-Methylbenzoate + NADH + Oxygen + H+ <=> 1,6-Dihydroxy-5-methylcyclohexa-2,4-dienecarboxylate + NAD+ (R05665, EC 1.14.12.-). Catalysed by benzoate/toluate 1,2-dioxygenase subunit alpha: AOC04_06630; benzoate/toluate 1,2-dioxygenase subunit beta: AOC04_06635; benzoate/toluate 1,2-dioxygenase reductase component: AOC04_06640.
Step 8: 1,6-Dihydroxy-5-methylcyclohexa-2,4-dienecarboxylate => 2,3-Dihydroxytoluene. 1,6-Dihydroxy-5-methylcyclohexa-2,4-dienecarboxylate + NAD+ <=> 2,3-Dihydroxytoluene + CO2 + NADH + H+ (R05309, EC 1.3.1.-). Catalysed by dihydroxycyclohexadiene carboxylate dehydrogenase: benD.

## Further reactions
2-Hydroxy-2,4-pentadienoate => 4-Hydroxy-2-oxopentanoate. 2-Hydroxy-2,4-pentadienoate + H2O <=> 4-Hydroxy-2-oxopentanoate (R02601, EC 4.2.1.80). Catalysed by 2-keto-4-pentenoate hydratase: AOC04_16955; 2-oxopent-4-enoate/cis-2-oxohex-4-enoate hydratase: AOC04_07835.
4-Hydroxy-2-oxopentanoate => Pyruvate + Acetaldehyde. Acetaldehyde + Pyruvate <=> 4-Hydroxy-2-oxopentanoate (R00750, EC 4.1.3.39). Catalysed by 4-hydroxy 2-oxovalerate aldolase: AOC04_16965; 4-hydroxy-2-oxovalerate/4-hydroxy-2-oxohexanoate aldolase: AOC04_07825.
Acetaldehyde <=> Acetyl-CoA. Acetaldehyde + CoA + NAD+ <=> Acetyl-CoA + NADH + H+ (R00228, EC 1.2.1.10). Catalysed by acetaldehyde dehydrogenase: AOC04_16960; acetaldehyde/propanal dehydrogenase: AOC04_07830.
2-Hydroxy-cis-hex-2,4-dienoate => 4-Hydroxy-2-oxohexanoic acid. 2-Hydroxy-cis-hex-2,4-dienoate + H2O <=> 4-Hydroxy-2-oxohexanoic acid (R05864, EC 4.2.1.132). Catalysed by 2-oxopent-4-enoate/cis-2-oxohex-4-enoate hydratase: AOC04_07835.
4-Hydroxy-2-oxohexanoic acid => Pyruvate + Propanal. Propanal + Pyruvate <=> 4-Hydroxy-2-oxohexanoic acid (R05298, EC 4.1.3.43). Catalysed by 4-hydroxy-2-oxovalerate/4-hydroxy-2-oxohexanoate aldolase: AOC04_07825.
Propanal <=> Propanoyl-CoA. Propanal + NAD+ + CoA <=> Propanoyl-CoA + NADH + H+ (R09097, EC 1.2.1.87). Catalysed by acetaldehyde/propanal dehydrogenase: AOC04_07830.
Toluate => cis-1,2-Dihydroxy-4-methylcyclohexa-3,5-diene-1-carboxylate. Toluate + Oxygen + NADPH + H+ <=> cis-1,2-Dihydroxy-4-methylcyclohexa-3,5-diene-1-carboxylate + NADP+ (R05291, EC 1.14.12.-). Catalysed by benzoate/toluate 1,2-dioxygenase subunit alpha: AOC04_06630; benzoate/toluate 1,2-dioxygenase subunit beta: AOC04_06635; benzoate/toluate 1,2-dioxygenase reductase component: AOC04_06640.
cis-1,2-Dihydroxy-4-methylcyclohexa-3,5-diene-1-carboxylate => 4-Methylcatechol. cis-1,2-Dihydroxy-4-methylcyclohexa-3,5-diene-1-carboxylate + NADP+ <=> 4-Methylcatechol + CO2 + NADPH + H+ (R05293, EC 1.3.1.67). Catalysed by dihydroxycyclohexadiene carboxylate dehydrogenase: benD.

The pathway described above: Xylene degradation - Pseudomonas versuta
KEGG pathway ppsy00622
Class: Metabolism > Xenobiotics biodegradation and metabolism

## Modules complete in this genome
Benzoate degradation, benzoate => catechol / methylbenzoate => methylcatechol (M00551)
